Organism: Cynara cardunculus var. scolymus

Inferred computationally, by protein orthology, from the curated rice pathway; names of forms and residue numbers follow that pathway's proteins.

Steps:

Step 1. Lipoxygenase
Equation: LINA + O2 → 13-HPOD
Compartment: cytosol
Where:
  LINA = linoleic acid
  13-HPOD = 13(S)-HPODE

Pathway: Divinyl ether biosynthesis II (13-LOX)
Plant Reactome R-CCD-1119566; GO: ether biosynthetic process (GO:1901503)

Parent pathway: Secondary metabolism